# Thiamine metabolism - Paenibacillus xylanexedens
KEGG pathway pxl00730
Organism: Paenibacillus xylanexedens (Prokaryotes > Bacteria > Bacilli > Paenibacillus)
Genes are placed on KEGG's reference pathway by orthology. The organism may not use every step.
Class: Metabolism > Metabolism of cofactors and vitamins

Thiamine salvage pathway, HMP/HET => TMP (module M00899, complete in this genome):
1. 5-(2-Hydroxyethyl)-4-methylthiazole => 4-Methyl-5-(2-phosphooxyethyl)thiazole. ATP + 5-(2-Hydroxyethyl)-4-methylthiazole <=> ADP + 4-Methyl-5-(2-phosphooxyethyl)thiazole (R04448, EC 2.7.1.50). Catalysed by hydroxyethylthiazole kinase: BS614_08275.
2. New starting compound: 4-Amino-5-hydroxymethyl-2-methylpyrimidine => 4-Amino-2-methyl-5-(phosphooxymethyl)pyrimidine. ATP + 4-Amino-5-hydroxymethyl-2-methylpyrimidine <=> ADP + 4-Amino-2-methyl-5-(phosphooxymethyl)pyrimidine (R03471, EC 2.7.1.49). Catalysed by hydroxymethylpyrimidine/phosphomethylpyrimidine kinase: BS614_08270.
3. 4-Amino-2-methyl-5-(phosphooxymethyl)pyrimidine => 4-Amino-5-hydroxymethyl-2-methylpyrimidine diphosphate. ATP + 4-Amino-2-methyl-5-(phosphooxymethyl)pyrimidine <=> ADP + 4-Amino-5-hydroxymethyl-2-methylpyrimidine diphosphate (R04509, EC 2.7.4.7). Catalysed by hydroxymethylpyrimidine/phosphomethylpyrimidine kinase: BS614_08270.
4. 4-Amino-5-hydroxymethyl-2-methylpyrimidine diphosphate + 4-Methyl-5-(2-phosphooxyethyl)thiazole => Thiamin monophosphate. 4-Amino-5-hydroxymethyl-2-methylpyrimidine diphosphate + 4-Methyl-5-(2-phosphooxyethyl)thiazole <=> Diphosphate + Thiamin monophosphate (R03223, EC 2.5.1.3). Catalysed by thiamine-phosphate pyrophosphorylase: BS614_08265.

Thiamine biosynthesis, prokaryotes, AIR (+ DXP/glycine) => TMP/TPP (module M00895, partly present):
1. Sulfur-carrier protein => Adenylyl-[sulfur-carrier protein]. Reaction R07459. No gene is listed for this step.
2. Adenylyl-[sulfur-carrier protein] => Thiocarboxy-[sulfur-carrier protein]. [Enzyme]-S-sulfanylcysteine + Adenylyl-[sulfur-carrier protein] + Reduced acceptor <=> AMP + Thiocarboxy-[sulfur-carrier protein] + [Enzyme]-cysteine + Acceptor (R07461, EC 2.8.1.4). Catalysed by tRNA uracil 4-sulfurtransferase: BS614_24625.
3. New starting compound: Glycine => Iminoglycine. Glycine + Oxygen <=> Iminoglycine + Hydrogen peroxide (R07463, EC 1.4.3.19). Catalysed by glycine oxidase: BS614_21240.
4. 1-Deoxy-D-xylulose 5-phosphate + Iminoglycine + Thiocarboxy-[sulfur-carrier protein] => 2-[(2R,5Z)-2-Carboxy-4-methylthiazol-5(2H)-ylidene]ethyl phosphate. 1-Deoxy-D-xylulose 5-phosphate + Iminoglycine + Thiocarboxy-[sulfur-carrier protein] <=> 2-[(2R,5Z)-2-Carboxy-4-methylthiazol-5(2H)-ylidene]ethyl phosphate + Sulfur-carrier protein + 2 H2O (R10247, EC 2.8.1.10). Catalysed by thiazole synthase: BS614_21230.
5. 2-[(2R,5Z)-2-Carboxy-4-methylthiazol-5(2H)-ylidene]ethyl phosphate <=> 2-(2-Carboxy-4-methylthiazol-5-yl)ethyl phosphate (R09977, EC 5.3.99.10). Catalysed by thiazole tautomerase (transcriptional regulator TenI): BS614_21245.
6. New starting compound: Aminoimidazole ribotide => 4-Amino-2-methyl-5-(phosphooxymethyl)pyrimidine. Aminoimidazole ribotide + S-Adenosyl-L-methionine <=> 4-Amino-2-methyl-5-(phosphooxymethyl)pyrimidine + 5'-Deoxyadenosine + L-Methionine + Formate + CO (R03472, EC 4.1.99.17). Catalysed by phosphomethylpyrimidine synthase: BS614_06965.
7. 4-Amino-2-methyl-5-(phosphooxymethyl)pyrimidine => 4-Amino-5-hydroxymethyl-2-methylpyrimidine diphosphate. Reaction R04509 (BS614_08270), as in step 3 of module M00899.
8. 4-Amino-5-hydroxymethyl-2-methylpyrimidine diphosphate + 2-(2-Carboxy-4-methylthiazol-5-yl)ethyl phosphate => Thiamin monophosphate. 4-Amino-5-hydroxymethyl-2-methylpyrimidine diphosphate + 2-(2-Carboxy-4-methylthiazol-5-yl)ethyl phosphate <=> Thiamin monophosphate + Diphosphate + CO2 (R10712, EC 2.5.1.3). Catalysed by thiamine-phosphate pyrophosphorylase: BS614_08265.
9. Thiamin monophosphate => Thiamin diphosphate. Reaction R00617. No gene is listed for this step.

Further reactions:
Thiamin monophosphate => Thiamine. Thiamin monophosphate + H2O <=> Thiamine + Orthophosphate (R02135, EC 3.1.3.1, 3.1.3.100). Catalysed by alkaline phosphatase: BS614_19490, BS614_25700; ribosome biogenesis GTPase / thiamine phosphate phosphatase: BS614_15535, BS614_23650.
Thiamine => Thiamin diphosphate. ATP + Thiamine <=> AMP + Thiamin diphosphate (R00619, EC 2.7.6.2). Catalysed by thiamine pyrophosphokinase: BS614_21210.
Thiamin diphosphate => Thiamin monophosphate. Thiamin diphosphate + H2O <=> Thiamin monophosphate + Orthophosphate (R00615, EC 3.6.1.-). Catalysed by ribosome biogenesis GTPase / thiamine phosphate phosphatase: BS614_15535, BS614_23650.
Thiamin diphosphate => Thiamin triphosphate. Thiamin diphosphate + ADP <=> Thiamin triphosphate + AMP (R11319, EC 2.7.4.3). Catalysed by adenylate kinase: BS614_30175.
D-Glyceraldehyde 3-phosphate + Pyruvate => 1-Deoxy-D-xylulose 5-phosphate. Pyruvate + D-Glyceraldehyde 3-phosphate <=> 1-Deoxy-D-xylulose 5-phosphate + CO2 (R05636, EC 2.2.1.7). Catalysed by 1-deoxy-D-xylulose-5-phosphate synthase: BS614_23040.
[Enzyme]-cysteine + L-Cysteine => [Enzyme]-S-sulfanylcysteine. [Enzyme]-cysteine + L-Cysteine <=> [Enzyme]-S-sulfanylcysteine + L-Alanine (R07460, EC 2.8.1.7). Catalysed by cysteine desulfurase: BS614_24630, BS614_26975.

Modules complete in this genome:
Thiamine salvage pathway, HMP/HET => TMP (M00899)
